Carbamoyl phosphate degradation in Lachnoanaerobaculum saburreum F0468

Class: Metabolic intermediate metabolism. Proteins placed by automatic annotation (unreviewed entries).

Sub-pathway: CO(2) and NH(3) from carbamoyl phosphate
Step 1 of 1: carbamate kinase (EC 2.7.2.2). Genes: arcC (HMPREF9970_1221, I0R487)
  hydrogencarbonate + NH4(+) + ATP = carbamoyl phosphate + ADP + H2O + H(+) [RHEA:10152]
